Lipid metabolism > lipid droplet-associated activities > lipid droplet structural protein (OLEOSIN/OLO)
Glycine max, MapMan bin assignment (MapMan store resource 533)

Identifier: 5.8.2
Parent bin: Lipid metabolism > lipid droplet-associated activities

Genes assigned to this bin (13):
LOC100306353 glyma.14g125500 LOC100794783 LOC100809872 LOC100779237 LOC100301903 P89 LOC100794728 OLEO1 LOC100789191 LOC100776469 LOC100779242 P91
